# Arginine biosynthesis - Flavobacterium ammonificans
KEGG pathway fao00220
Organism: Flavobacterium ammonificans (Prokaryotes > Bacteria > Bacteroidota > Flavobacterium)
Projected from a reference pathway through KEGG orthologs, so not all of it need apply to this organism.
Class: Metabolism > Amino acid metabolism

## Arginine biosynthesis, glutamate => acetylcitrulline => arginine (module M00845, partly present)
1) L-Glutamate => N-Acetyl-L-glutamate. Reaction R00259. No gene is listed for this step.
2) N-Acetyl-L-glutamate => N-Acetyl-L-glutamate 5-phosphate. ATP + N-Acetyl-L-glutamate <=> ADP + N-Acetyl-L-glutamate 5-phosphate (R02649, EC 2.7.2.8). Catalysed by acetylglutamate kinase: argB (SHINM13_15880).
3) N-Acetyl-L-glutamate 5-phosphate => N-Acetyl-L-glutamate 5-semialdehyde. N-Acetyl-L-glutamate 5-semialdehyde + Orthophosphate + NADP+ <=> N-Acetyl-L-glutamate 5-phosphate + NADPH + H+ (R03443, EC 1.2.1.38). Catalysed by N-acetyl-gamma-glutamyl-phosphate reductase: argC (SHINM13_15910).
4) N-Acetyl-L-glutamate 5-semialdehyde => N-Acetylornithine. N-Acetylornithine + 2-Oxoglutarate <=> N-Acetyl-L-glutamate 5-semialdehyde + L-Glutamate (R02283, EC 2.6.1.11). Catalysed by acetylornithine/N-succinyldiaminopimelate aminotransferase: SHINM13_15900, argD (SHINM13_18970).
5) N-Acetylornithine + Carbamoyl phosphate => N-Acetyl-L-citrulline. Reaction R07245. No gene is listed for this step.
6) N-Acetyl-L-citrulline => L-Citrulline. N-Acetyl-L-citrulline + H2O <=> Acetate + L-Citrulline (R09107, EC 3.5.1.16). Catalysed by acetylornithine deacetylase: SHINM13_15870.
7) L-Citrulline + L-Aspartate => N-(L-Arginino)succinate. ATP + L-Citrulline + L-Aspartate <=> AMP + Diphosphate + N-(L-Arginino)succinate (R01954, EC 6.3.4.5). Catalysed by argininosuccinate synthase: SHINM13_15920.
8) N-(L-Arginino)succinate => L-Arginine + Fumarate. N-(L-Arginino)succinate <=> Fumarate + L-Arginine (R01086, EC 4.3.2.1). Catalysed by argininosuccinate lyase: argH (SHINM13_15860).

## Ornithine-ammonia cycle (module M00978, partly present)
1) Ammonia => L-Glutamine. ATP + L-Glutamate + Ammonia <=> ADP + Orthophosphate + L-Glutamine (R00253, EC 6.3.1.2). Catalysed by glutamine synthetase: glnA (SHINM13_20380), glnII (SHINM13_20390).
2) L-Glutamine => Carbamoyl phosphate. 2 ATP + L-Glutamine + HCO3- + H2O <=> 2 ADP + Orthophosphate + L-Glutamate + Carbamoyl phosphate (R00575, EC 6.3.5.5). Catalysed by carbamoyl-phosphate synthase large subunit: carB (SHINM13_12030); carbamoyl-phosphate synthase small subunit: carA (SHINM13_10330).
3) Carbamoyl phosphate => L-Citrulline. Reaction R01398. No gene is listed for this step.
4) L-Citrulline => N-(L-Arginino)succinate. Reaction R01954 (SHINM13_15920), as in step 7 of module M00845.
5) N-(L-Arginino)succinate => L-Arginine. Reaction R01086 (argH), as in step 8 of module M00845.
6) L-Arginine => CO2 + Ammonia. Reaction R13308. No gene is listed for this step.

## Further reactions
N-Acetylornithine => L-Ornithine. N-Acetylornithine + H2O <=> Acetate + L-Ornithine (R00669, EC 3.5.1.16). Catalysed by acetylornithine deacetylase: SHINM13_15870.
L-Glutamate <=> Ammonia. L-Glutamate + NADP+ + H2O <=> 2-Oxoglutarate + Ammonia + NADPH + H+ (R00248, EC 1.4.1.4). Catalysed by glutamate dehydrogenase (NADP+): gdhA (SHINM13_07170).
L-Glutamine => Ammonia. L-Glutamine + H2O <=> L-Glutamate + Ammonia (R00256, EC 6.3.5.5). Catalysed by carbamoyl-phosphate synthase large subunit: carB; carbamoyl-phosphate synthase small subunit: carA.
2-Oxoglutarate => L-Glutamate. L-Aspartate + 2-Oxoglutarate <=> Oxaloacetate + L-Glutamate (R00355, EC 2.6.1.1). Catalysed by aspartate aminotransferase: aspC1 (SHINM13_01680), aspC2 (SHINM13_20510).
